FAD biosynthesis in Pseudomonas azotoformans

Class: Cofactor biosynthesis. Proteins placed by automatic annotation (unreviewed entries).

Sub-pathway: FAD from FMN
Step 1 of 1: FAD synthase (EC 2.7.7.2); riboflavin kinase (EC 2.7.1.26). Genes: BLL37_26030 (A0A1V2J850)
  FMN + ATP + H(+) = FAD + diphosphate [RHEA:17237]
  riboflavin + ATP = FMN + ADP + H(+) [RHEA:14357]
